Proteasome - Oreochromis niloticus (Nile tilapia)
KEGG pathway onl03050
Organism: Oreochromis niloticus (Nile tilapia) (Eukaryotes > Animals > Fishes > other Teleostei)
The steps and any description are KEGG's general ones. This genome's genes are matched to them by orthology.
Class: Genetic Information Processing > Folding, sorting and degradation

The proteasome is a protein-destroying apparatus involved in many essential cellular functions, such as regulation of cell cycle, cell differentiation, signal transduction pathways, antigen processing for appropriate immune responses, stress signaling, inflammatory responses, and apoptosis. It is capable of degrading a variety of cellular proteins in a rapid and timely fashion and most substrate proteins are modified by ubiquitin before their degradation by the proteasome. The proteasome is a large protein complex consisting of a proteolytic core called the 20S particle and ancillary factors that regulate its activity in various ways. The most common form is the 26S proteasome containing one 20S core particle and two 19S regulatory particles that enable the proteasome to degrade ubiquitinated proteins by an ATP-dependent mechanism. Another form is the immunoproteasome containing two 11S regulatory particles, PA28 alpha and PA28 beta, which are induced by interferon gamma under the conditions of intensified immune response. Other regulatory particles include PA28 gamma and PA200. Although PA28 gamma also belongs to a family of activators of the 20S proteasome, it is localized within the nucleus and forms a homoheptamer. PA28 gamma has been implicated in the regulation of cell cycle progression and apoptosis. PA200 has been identified as a large nuclear protein that stimulates proteasomal hydrolysis of peptides.

## Genes
psma1 (100703299): proteasome subunit alpha type-1 [K02725; EC 3.4.25.1]
psma2a (100694136): proteasome subunit alpha type-2 [K02726; EC 3.4.25.1]
psma3 (100694719): proteasome subunit alpha type-3 [K02727; EC 3.4.25.1]
psma4 (100700300): proteasome subunit alpha type-4 [K02728; EC 3.4.25.1]
psma5 (100690533): proteasome subunit alpha type-5 [K02729; EC 3.4.25.1]
psma6a (100691358): proteasome subunit alpha type-6 [K02730; EC 3.4.25.1]
100691978: proteasome subunit alpha type-6 [K02730; EC 3.4.25.1]
psma6l (100701743): proteasome subunit alpha type-6 [K02730; EC 3.4.25.1]
psma8 (100702859): proteasome subunit alpha-type 8 [K02731; EC 3.4.25.1]
psmb1 (100706775): proteasome subunit beta type-1 [K02732; EC 3.4.25.1]
psmb2 (100710147): proteasome subunit beta type-2 [K02734; EC 3.4.25.1]
psmb3 (100701559): proteasome subunit beta type-3 [K02735; EC 3.4.25.1]
psmb4 (100703382): proteasome subunit beta type-4 [K02736; EC 3.4.25.1]
psmb5 (100710977): proteasome subunit beta type-5 [K02737; EC 3.4.25.1]
psmb6 (100694980): proteasome subunit beta type-6 [K02738; EC 3.4.25.1]
psmb12 (100697106): proteasome subunit beta type-6-B like protein [K02738; EC 3.4.25.1]
psmb13a (100697564): proteasome subunit beta type-7 [K02739; EC 3.4.25.1]
psmb10 (100705995): proteasome subunit beta type-7 [K02739; EC 3.4.25.1]
psmb7 (100709757): proteasome subunit beta type-7 isoform X2 [K02739; EC 3.4.25.1]
psmb8a (100697999): proteasome subunit beta type-8 [K02740; EC 3.4.25.1]
psmb9a (100696839): proteasome subunit beta type-9 [K02741; EC 3.4.25.1]
psmd2 (100704021): 26S proteasome regulatory subunit N1 [K03028]
psmd14 (100701457): 26S proteasome non-ATPase regulatory subunit 14 [K03030]
psmd8 (100707147): 26S proteasome regulatory subunit N12 [K03031]
psmd1 (100708662): 26S proteasome regulatory subunit N2 [K03032]
psmd3 (100696341): 26S proteasome regulatory subunit N3 [K03033]
psmd12 (100697303): 26S proteasome regulatory subunit N5 [K03035]
100703712: 26S proteasome non-ATPase regulatory subunit 11A [K03036]
psmd6 (100709236): 26S proteasome regulatory subunit N7 [K03037]
psmd7 (100698291): 26S proteasome regulatory subunit N8 [K03038]
psmd13 (100690318): 26S proteasome regulatory subunit N9 [K03039]
psmc2 (100712325): 26S proteasome regulatory subunit T1 [K03061]
psmc1b (100690632): 26S proteasome regulatory subunit T2 [K03062]
psmc4 (100700845): 26S proteasome regulatory subunit T3 [K03063]
psmc6 (100691410): 26S proteasome regulatory subunit T4 [K03064]
psmc3 (100706501): 26S proteasome regulatory subunit T5 [K03065]
psmc5 (100690634): 26S proteasome regulatory subunit T6 [K03066]
psmd9 (100701572): 26S proteasome regulatory subunit N4 [K06693]
psme1 (100705986): proteasome activator subunit 1 (PA28 alpha) [K06696]
psme2 (100706523): proteasome activator subunit 2 (PA28 beta) [K06697]
psme3 (100708984): proteasome activator complex subunit 3 [K06698]
psme4a (100701711): proteasome activator subunit 4 [K06699]
psme4b (100710300): proteasome activator subunit 4 [K06699]
psmf1 (100693714): proteasome inhibitor PI31 subunit [K06700]
sem1 (100709555): 26S proteasome complex subunit SEM1 [K10881]
psmb11a (100694105): proteasome subunit beta type-11-like [K11598; EC 3.4.25.1]
psmb11b (100698550): proteasome subunit beta type-11 [K11598; EC 3.4.25.1]
pomp (100704752): proteasome maturation protein [K11599]
